# beta-Lactam resistance - Burkholderia pseudomallei 1710b
KEGG pathway bpm01501
Organism: Burkholderia pseudomallei 1710b (Prokaryotes > Bacteria > Betaproteobacteria > Burkholderia)
The steps and any description are KEGG's general ones. This genome's genes are matched to them by orthology.
Class: Human Diseases > Drug resistance: antimicrobial

Interactions and regulation (reference wiring, genes placed by orthology):
* Key: -> activation, -| inhibition, => induced expression, =| repressed expression, --- binding, -+- dissociation, ..> indirect effect, -/- lost interaction, ... state change.
* omp38 -> beta-Lactam antibiotics
* beta-Lactam antibiotics -| mrcA/ponA; mrdA; ftsI; the complex of bpeB/amrB + amrA/BURPS1710b_1018 [acrA] + opmB group (opmB, oprB, cusC, oprM, BURPS1710b_1760 [tolC], BURPS1710b_3628 [tolC], BURPS1710b_A0296 [tolC], BURPS1710b_1854 [oprM], BURPS1710b_1921 [oprM], BURPS1710b_2059 [oprM], BURPS1710b_A2184 [oprM])
* beta-Lactam antibiotics -> ampG; oppA group (oppA, oppB, oppC, oppD, oppF) (indirect effect)
* oppA group -> cht60/nagZ (indirect effect)
* ampG -> cht60/nagZ (indirect effect)
* amrR =| amrA; amrB
* oxa -| beta-Lactam antibiotics
* BURPS1710b_A2553 [penP] -| beta-Lactam antibiotics

Genes:
* omp38 (BURPS1710b_A2123): outer membrane porin [K08720]
* ampG (BURPS1710b_0375): MFS family, muropeptide transporter [K08218]
* cht60 (BURPS1710b_1807): YbbD [K01207; EC 3.2.1.52]
* nagZ (BURPS1710b_2889): glycosyl hydrolase, family 3 [K01207; EC 3.2.1.52]
* oppA (BURPS1710b_A1253): oligopeptide ABC transporter, periplasmic oligopeptide-binding protein [K15580]
* oppB (BURPS1710b_A1252): oligopeptide ABC transporter, permease protein [K15581]
* oppC (BURPS1710b_A1251): putative oligopeptide transport system permease protein [K15582]
* oppD (BURPS1710b_A1250): oligopeptide ABC transporter, ATP-binding protein [K15583]
* oppF (BURPS1710b_A1249): oligopeptide ABC transport system ATP-binding protein OppF [K10823]
* BURPS1710b_A2553: beta-lactamase [K17836; EC 3.5.2.6]
* amrR (BURPS1710b_2056): TetR family regulatory protein [K18129]
* amrA (BURPS1710b_2057): RND multidrug efflux membrane fusion protein precursor [K18094]
* amrB (BURPS1710b_2058): multidrug efflux system transporter protein AmrB [K18095]
* BURPS1710b_1018: efflux transporter, RND family, MFP subunit subfamily [K03585]
* bpeB (BURPS1710b_1019): inner membrane protein [K18138]
* opmB (BURPS1710b_0232): RND efflux system, outer membrane lipoprotein, NodT family [K18139]
* oprB (BURPS1710b_1020): outer membrane efflux protein [K18139]
* BURPS1710b_1854: RND efflux system, outer membrane lipoprotein, NodT family protein [K18139]
* BURPS1710b_1921: RND efflux system, outer membrane lipoprotein, NodT family [K18139]
* BURPS1710b_2059: Outer membrane efflux protein [K18139]
* oprB (BURPS1710b_A0080): RND efflux system, outer membrane lipoprotein, NodT family [K18139]
* cusC (BURPS1710b_A1037): RND efflux system, outer membrane protein [K18139]
* BURPS1710b_A2184: outer membrane efflux protein [K18139]
* oprM (BURPS1710b_A2309): outer membrane efflux protein [K18139]
* BURPS1710b_1760: hypothetical protein [K12340]
* BURPS1710b_3628: type I secretion outer membrane protein, TolC family [K12340]
* BURPS1710b_A0296: outer membrane protein TolC, putative [K12340]
* mrcA (BURPS1710b_2518): penicillin-binding protein, 1A family [K05366; EC 2.4.99.28, 3.4.16.4]
* mrcA (BURPS1710b_3734): penicillin-binding protein, 1A family [K05366; EC 2.4.99.28, 3.4.16.4]
* ponA (BURPS1710b_A1451): penicillin-binding protein [K05366; EC 2.4.99.28, 3.4.16.4]
* mrcA (BURPS1710b_A1773): penicillin-binding protein, 1A family [K05366; EC 2.4.99.28, 3.4.16.4]
* mrdA (BURPS1710b_0363): penicillin-binding protein 2 [K05515; EC 3.4.16.4]
* ftsI (BURPS1710b_3551): penicillin-binding protein [K03587; EC 3.4.16.4]
* ftsI (BURPS1710b_A0213): penicillin-binding protein [K03587; EC 3.4.16.4]
* ftsI (BURPS1710b_A0239): penicillin-binding protein [K03587; EC 3.4.16.4]
* oxa (BURPS1710b_A1106): class D beta-lactamase [K19209; EC 3.5.2.6]
